L-arginine biosynthesis in Streptomyces chattanoogensis

Class: Amino-acid biosynthesis. Proteins placed by automatic annotation (unreviewed entries).

Sub-pathway: L-arginine from L-ornithine and carbamoyl phosphate
Step 2 of 3: argininosuccinate synthase (EC 6.3.4.5). Genes: argG (ADL29_08550, A0A0N0XXQ2)
  L-citrulline + L-aspartate + ATP = 2-(N(omega)-L-arginino)succinate + AMP + diphosphate + H(+) [RHEA:10932]
Step 3 of 3: argininosuccinate lyase (EC 4.3.2.1). Genes: argH (ADL29_08555, A0A0N0XZM9)
  2-(N(omega)-L-arginino)succinate = fumarate + L-arginine [RHEA:24020]

Sub-pathway: N(2)-acetyl-L-ornithine from L-glutamate
Step 1 of 4: amino-acid N-acetyltransferase (EC 2.3.1.1); glutamate N-acetyltransferase (EC 2.3.1.35). Genes: argJ (ADL29_08465, A0A0N0Y0P4)
  L-glutamate + acetyl-CoA = N-acetyl-L-glutamate + CoA + H(+) [RHEA:24292]
  N(2)-acetyl-L-ornithine + L-glutamate = N-acetyl-L-glutamate + L-ornithine [RHEA:15349]
Step 2 of 4: acetylglutamate kinase (EC 2.7.2.8). Genes: argB (ADL29_08470, A0A0N0XXY1)
  N-acetyl-L-glutamate + ATP = N-acetyl-L-glutamyl 5-phosphate + ADP [RHEA:14629]
Step 3 of 4: N-acetyl-gamma-glutamyl-phosphate reductase (EC 1.2.1.38). Genes: argC (ADL29_08460, A0A0N1JZ25)
  N-acetyl-L-glutamate 5-semialdehyde + phosphate + NADP(+) = N-acetyl-L-glutamyl 5-phosphate + NADPH + H(+) [RHEA:21588]
Step 4 of 4: acetylornithine transaminase (EC 2.6.1.11). Genes: argD (ADL29_08475, A0A0N0XY01)
  N(2)-acetyl-L-ornithine + 2-oxoglutarate = N-acetyl-L-glutamate 5-semialdehyde + L-glutamate [RHEA:18049]

Not placed at a step:
Other members. Genes: argR (ADL29_08480, A0A0N0XXP8)
